Glycine cleavage in Fischerella NIES-3754

Genome GCF_001548455.1 (Cyanobacteriota); 5 of 5 orthologous groups present.

- GcvP1, Glycine cleavage system protein P (pyridoxal-binding), N-terminal domain (COG0403; EC 1.4.4.2): FIS3754_RS03785 (WP_062243928.1, 965 aa)
- GcvP2, Glycine cleavage system protein P (pyridoxal-binding), C-terminal domain (COG1003; EC 1.4.4.2): FIS3754_RS03785 (WP_062243928.1, 965 aa)
- GcvT, Glycine cleavage system protein T (aminomethyltransferase) (COG0404; EC 2.1.2.10): FIS3754_RS03775 (WP_062243926.1, 378 aa)
- GcvH, Glycine cleavage system protein H (lipoate-binding) (COG0509): FIS3754_RS03780 (WP_016870902.1, 128 aa)
- Lpd, Dihydrolipoyl dehydrogenase (COG1249; EC 1.8.1.4): FIS3754_RS13465 (WP_062247287.1, 517 aa), FIS3754_RS15175 (WP_062247809.1, 476 aa), FIS3754_RS15375 (WP_062247852.1, 516 aa), FIS3754_RS17415 (WP_062250720.1, 515 aa), FIS3754_RS23730 (WP_062250324.1, 459 aa)
